# Biotin metabolism - Ilumatobacter coccineus
KEGG pathway aym00780
Organism: Ilumatobacter coccineus (Prokaryotes > Bacteria > Actinomycetota > Ilumatobacter)
Derived from the reference map by orthology, which does not show that the pathway is active here.
Only part of this genome's gene assignments is listed here.
Class: Metabolism > Metabolism of cofactors and vitamins

[Pimeloyl-ACP biosynthesis, BioC-BioH pathway, malonyl-ACP => pimeloyl-ACP (module M00572, partly present)]
1. Malonyl-[acyl-carrier protein] => Malonyl-[acp] methyl ester. Reaction R09543.
2. Malonyl-[acp] methyl ester => 3-Ketoglutaryl-[acp] methyl ester. Malonyl-[acp] methyl ester + Malonyl-[acyl-carrier protein] <=> 3-Ketoglutaryl-[acp] methyl ester + CO2 + Acyl-carrier protein (R10115, EC 2.3.1.179). Catalysed by 3-oxoacyl-[acyl-carrier-protein] synthase II: fabF (YM304_21300).
3. 3-Ketoglutaryl-[acp] methyl ester => 3-Hydroxyglutaryl-[acp] methyl ester. 3-Ketoglutaryl-[acp] methyl ester + NADPH + H+ <=> 3-Hydroxyglutaryl-[acp] methyl ester + NADP+ (R10116, EC 1.1.1.100). Catalysed by 3-oxoacyl-[acyl-carrier protein] reductase: YM304_17120.
4. 3-Hydroxyglutaryl-[acp] methyl ester => Enoylglutaryl-[acp] methyl ester. 3-Hydroxyglutaryl-[acp] methyl ester <=> Enoylglutaryl-[acp] methyl ester + H2O (R10117, EC 4.2.1.59). Catalysed by 3-hydroxyacyl-[acyl-carrier-protein] dehydratase: fabZ (YM304_21280).
5. Enoylglutaryl-[acp] methyl ester => Glutaryl-[acp] methyl ester. Reaction R10118.
6. Glutaryl-[acp] methyl ester => 3-Ketopimeloyl-[acp] methyl ester. Glutaryl-[acp] methyl ester + Malonyl-[acyl-carrier protein] <=> 3-Ketopimeloyl-[acp] methyl ester + CO2 + Acyl-carrier protein (R10119, EC 2.3.1.179). Catalysed by 3-oxoacyl-[acyl-carrier-protein] synthase II: fabF.
7. 3-Ketopimeloyl-[acp] methyl ester => 3-Hydroxypimeloyl-[acp] methyl ester. 3-Ketopimeloyl-[acp] methyl ester + NADPH + H+ <=> 3-Hydroxypimeloyl-[acp] methyl ester + NADP+ (R10120, EC 1.1.1.100). Catalysed by 3-oxoacyl-[acyl-carrier protein] reductase: YM304_17120.
8. 3-Hydroxypimeloyl-[acp] methyl ester => Enoylpimeloyl-[acp] methyl ester. 3-Hydroxypimeloyl-[acp] methyl ester <=> Enoylpimeloyl-[acp] methyl ester + H2O (R10121, EC 4.2.1.59). Catalysed by 3-hydroxyacyl-[acyl-carrier-protein] dehydratase: fabZ.
9. Enoylpimeloyl-[acp] methyl ester => Pimeloyl-[acyl-carrier protein] methyl ester. Reaction R10122.
10. Pimeloyl-[acyl-carrier protein] methyl ester => Pimeloyl-[acyl-carrier protein]. Reaction R09725.
